RNA biosynthesis > transcriptional regulation > B3  transcription factor superfamily > transcription factor (RAV/NGATHA)
Arabidopsis thaliana, MapMan bin assignment (PLAZA 5.0)

Identifier: 15.5.5.3
Parent bin: RNA biosynthesis > transcriptional regulation > B3  transcription factor superfamily

Genes assigned to this bin (13):
- ABS2 (AP2/B3-like transcriptional factor family protein)
- AT1G50680 (AP2/B3 transcription factor family protein)
- AT1G51120 (AP2/B3 transcription factor family protein)
- AT3G11580 (AP2/B3-like transcriptional factor family protein)
- DPA4 (AP2/B3-like transcriptional factor family protein)
- EDF3 (ethylene response DNA binding factor 3)
- NGA1 (AP2/B3-like transcriptional factor family protein)
- NGA2 (AP2/B3-like transcriptional factor family protein)
- NGA3 (AP2/B3-like transcriptional factor family protein)
- NGA4 (AP2/B3-like transcriptional factor family protein)
- RAV1 (uncharacterized protein)
- RAV2 (uncharacterized protein)
- TEM1 (AP2/B3 transcription factor family protein)
